A KEGG organism pathway
Organism: Nitrosopumilus maritimus (Prokaryotes > Archaea > Nitrososphaerota > Nitrosopumilus)
The steps and any description are KEGG's general ones. This genome's genes are matched to them by orthology.

## Reaction sequence 1
1. Pyruvate => (S)-2-Acetolactate. (S)-2-Acetolactate + CO2 <=> 2 Pyruvate (R00226, EC 2.2.1.6). Catalysed by acetolactate synthase I/II/III large subunit: Nmar_1072; acetolactate synthase I/III small subunit: Nmar_1071.
2. (S)-2-Acetolactate <=> 3-Hydroxy-3-methyl-2-oxobutanoic acid (R05071, EC 1.1.1.86). Catalysed by ketol-acid reductoisomerase: Nmar_0959.
3. 3-Hydroxy-3-methyl-2-oxobutanoic acid <=> (R)-2,3-Dihydroxy-3-methylbutanoate. (R)-2,3-Dihydroxy-3-methylbutanoate + NADP+ <=> 3-Hydroxy-3-methyl-2-oxobutanoic acid + NADPH + H+ (R04440, EC 1.1.1.86). Catalysed by ketol-acid reductoisomerase: Nmar_0959.
  Alternative to steps 2-3: (S)-2-Acetolactate => (R)-2,3-Dihydroxy-3-methylbutanoate. (R)-2,3-Dihydroxy-3-methylbutanoate + NADP+ <=> (S)-2-Acetolactate + NADPH + H+ (R04439, EC 1.1.1.86). Catalysed by ketol-acid reductoisomerase: Nmar_0959.
4. (R)-2,3-Dihydroxy-3-methylbutanoate => 3-Methyl-2-oxobutanoic acid. (R)-2,3-Dihydroxy-3-methylbutanoate <=> 3-Methyl-2-oxobutanoic acid + H2O (R04441, EC 4.2.1.9). Catalysed by dihydroxy-acid dehydratase: Nmar_0886.
5. 3-Methyl-2-oxobutanoic acid => L-Valine. L-Valine + 2-Oxoglutarate <=> 3-Methyl-2-oxobutanoic acid + L-Glutamate (R01214, EC 2.6.1.42). Catalysed by branched-chain amino acid aminotransferase: Nmar_0192, Nmar_0248.
6. New starting compound: 2-Oxobutanoate => (S)-2-Aceto-2-hydroxybutanoate. Pyruvate + 2-Oxobutanoate <=> (S)-2-Aceto-2-hydroxybutanoate + CO2 (R08648, EC 2.2.1.6). Catalysed by acetolactate synthase I/II/III large subunit: Nmar_1072; acetolactate synthase I/III small subunit: Nmar_1071.
7. (S)-2-Aceto-2-hydroxybutanoate <=> (R)-3-Hydroxy-3-methyl-2-oxopentanoate (R05069, EC 1.1.1.86). Catalysed by ketol-acid reductoisomerase: Nmar_0959.
8. (R)-3-Hydroxy-3-methyl-2-oxopentanoate <=> (R)-2,3-Dihydroxy-3-methylpentanoate. (R)-2,3-Dihydroxy-3-methylpentanoate + NADP+ <=> (R)-3-Hydroxy-3-methyl-2-oxopentanoate + NADPH + H+ (R05068, EC 1.1.1.86). Catalysed by ketol-acid reductoisomerase: Nmar_0959.
9. (R)-2,3-Dihydroxy-3-methylpentanoate => (S)-3-Methyl-2-oxopentanoic acid. (R)-2,3-Dihydroxy-3-methylpentanoate <=> (S)-3-Methyl-2-oxopentanoic acid + H2O (R05070, EC 4.2.1.9). Catalysed by dihydroxy-acid dehydratase: Nmar_0886.
10. (S)-3-Methyl-2-oxopentanoic acid => L-Isoleucine. L-Isoleucine + 2-Oxoglutarate <=> (S)-3-Methyl-2-oxopentanoic acid + L-Glutamate (R02199, EC 2.6.1.42). Catalysed by branched-chain amino acid aminotransferase: Nmar_0192, Nmar_0248.

## Reaction sequence 2
1. 3-Methyl-2-oxobutanoic acid + Acetyl-CoA => alpha-Isopropylmalate. alpha-Isopropylmalate + CoA <=> Acetyl-CoA + 3-Methyl-2-oxobutanoic acid + H2O (R01213, EC 2.3.3.13). Catalysed by 2-isopropylmalate synthase: Nmar_1070.
2. alpha-Isopropylmalate <=> (2R,3S)-3-Isopropylmalate. alpha-Isopropylmalate <=> 2-Isopropylmaleate + H2O (R03968, EC 4.2.1.33). Catalysed by 3-isopropylmalate/(R)-2-methylmalate dehydratase large subunit: Nmar_0420, Nmar_0422; 3-isopropylmalate/(R)-2-methylmalate dehydratase small subunit: Nmar_0421, Nmar_0423. Then: (2R,3S)-3-Isopropylmalate <=> 2-Isopropylmaleate + H2O (R04001, EC 4.2.1.33). Catalysed by 3-isopropylmalate/(R)-2-methylmalate dehydratase large subunit: Nmar_0420, Nmar_0422; 3-isopropylmalate/(R)-2-methylmalate dehydratase small subunit: Nmar_0421, Nmar_0423.
3. (2R,3S)-3-Isopropylmalate => 4-Methyl-2-oxopentanoate. (2R,3S)-3-Isopropylmalate + NAD+ <=> (2S)-2-Isopropyl-3-oxosuccinate + NADH + H+ (R04426, EC 1.1.1.85). Catalysed by 3-isopropylmalate dehydrogenase: Nmar_1069. Then: 4-Methyl-2-oxopentanoate + CO2 <=> (2S)-2-Isopropyl-3-oxosuccinate (R01652). Non-enzymatic.

## Reaction sequence 3 (genes listed for only part of it)
1. Pyruvate => (R)-2-Methylmalate. Reaction R07399. No gene is listed for this step.
2. (R)-2-Methylmalate => 2-Methylmaleate. (R)-2-Methylmalate <=> 2-Methylmaleate + H2O (R03896, EC 4.2.1.35). Catalysed by 3-isopropylmalate/(R)-2-methylmalate dehydratase large subunit: Nmar_0420, Nmar_0422; 3-isopropylmalate/(R)-2-methylmalate dehydratase small subunit: Nmar_0421, Nmar_0423.
3. 2-Methylmaleate => D-erythro-3-Methylmalate. 2-Methylmaleate + H2O <=> D-erythro-3-Methylmalate (R03898, EC 4.2.1.35). Catalysed by 3-isopropylmalate/(R)-2-methylmalate dehydratase large subunit: Nmar_0420, Nmar_0422; 3-isopropylmalate/(R)-2-methylmalate dehydratase small subunit: Nmar_0421, Nmar_0423.
4. D-erythro-3-Methylmalate => 2-Oxobutanoate. 2-Oxobutanoate + CO2 + NADH + H+ <=> D-erythro-3-Methylmalate + NAD+ (R00994, EC 1.1.1.85). Catalysed by 3-isopropylmalate dehydrogenase: Nmar_1069.

## Further reactions
  L-Threonine => 2-Oxobutanoate. L-Threonine <=> 2-Oxobutanoate + Ammonia (R00996, EC 4.3.1.19). Catalysed by threonine dehydratase: Nmar_0848.
  L-Leucine <=> 4-Methyl-2-oxopentanoate. L-Leucine + 2-Oxoglutarate <=> 4-Methyl-2-oxopentanoate + L-Glutamate (R01090, EC 2.6.1.42). Catalysed by branched-chain amino acid aminotransferase: Nmar_0192, Nmar_0248.

## Other genes on the map
  Nmar_0177: aminotransferase class I and II [K28204; EC 2.6.1.-]

This pathway is Valine, leucine and isoleucine biosynthesis - Nitrosopumilus maritimus.
KEGG pathway nmr00290
Class: Metabolism > Amino acid metabolism

## Modules complete in this genome
  Valine/isoleucine biosynthesis, pyruvate => valine / 2-oxobutanoate => isoleucine (M00019)
  Isoleucine biosynthesis, threonine => 2-oxobutanoate => isoleucine (M00570)
  Leucine biosynthesis, 2-oxoisovalerate => 2-oxoisocaproate (M00432)
